Pathway: Monobactam biosynthesis - Achromobacter xylosoxidans A8
KEGG pathway axy00261
Organism: Achromobacter xylosoxidans A8 (Prokaryotes > Bacteria > Betaproteobacteria > Achromobacter)
Projected from a reference pathway through KEGG orthologs, so not all of it need apply to this organism.
Class: Metabolism > Biosynthesis of other secondary metabolites

Reactions
L-4-Hydroxyphenylglycine + L-Arginine + L-Serine => Nocardicin G. 5 ATP + 3 L-4-Hydroxyphenylglycine + L-Arginine + L-Serine + H2O <=> 5 AMP + 5 Diphosphate + Nocardicin G + L-4-Hydroxyphenylglycyl-L-arginine (R10880). Catalysed by MbtH protein: mbtH (AXYL_02592).
L-Aspartate => 4-Phospho-L-aspartate. ATP + L-Aspartate <=> ADP + 4-Phospho-L-aspartate (R00480, EC 2.7.2.4). Catalysed by aspartate kinase: lysC (AXYL_04536).
Sulfate => Adenylyl sulfate. ATP + Sulfate <=> Diphosphate + Adenylyl sulfate (R00529, EC 2.7.7.4). Catalysed by sulfate adenylyltransferase subunit 1: cysN (AXYL_01747); sulfate adenylyltransferase subunit 2: cysD (AXYL_01746).
Pyruvate + L-Aspartate 4-semialdehyde => (2S,4S)-4-Hydroxy-2,3,4,5-tetrahydrodipicolinate. L-Aspartate 4-semialdehyde + Pyruvate <=> (2S,4S)-4-Hydroxy-2,3,4,5-tetrahydrodipicolinate + H2O (R10147, EC 4.3.3.7). Catalysed by 4-hydroxy-tetrahydrodipicolinate synthase: dapA1 (AXYL_01187), AXYL_01532, dapA2 (AXYL_04596), AXYL_05765, AXYL_05810, dapA3 (AXYL_06329).
(2S,4S)-4-Hydroxy-2,3,4,5-tetrahydrodipicolinate => 2,3,4,5-Tetrahydrodipicolinate. 2,3,4,5-Tetrahydrodipicolinate + NAD+ + H2O <=> (2S,4S)-4-Hydroxy-2,3,4,5-tetrahydrodipicolinate + NADH + H+ (R04198, EC 1.17.1.8). Catalysed by 4-hydroxy-tetrahydrodipicolinate reductase: dapB (AXYL_01162).
(2S,4S)-4-Hydroxy-2,3,4,5-tetrahydrodipicolinate => 2,3,4,5-Tetrahydrodipicolinate. 2,3,4,5-Tetrahydrodipicolinate + NADP+ + H2O <=> (2S,4S)-4-Hydroxy-2,3,4,5-tetrahydrodipicolinate + NADPH + H+ (R04199, EC 1.17.1.8). Catalysed by 4-hydroxy-tetrahydrodipicolinate reductase: dapB.

Other genes on the map
asd (AXYL_02237): aspartate-semialdehyde dehydrogenase [K00133; EC 1.2.1.11]
